Lipoate biosynthesis in Halohasta litchfieldiae tADL

Genome GCF_002788215.1 (Euryarchaeota); 2 of 3 orthologous groups present.

- LipA, Lipoate synthase (COG0320; EC 2.8.1.8): HALTADL_RS10505 (WP_089671969.1, 310 aa)
  [[Fe-S] cluster scaffold protein carrying a second [4Fe-4S](2+) cluster] + N(6)-octanoyl-L-lysyl-[protein] + 2 oxidized [2Fe-2S]-[ferredoxin] + 2 S-adenosyl-L-methionine + 4 H(+) = [[Fe-S] cluster scaffold protein] + N(6)-[(R)-dihydrolipoyl]-L-lysyl-[protein] + 4 Fe(3+) + 2 hydrogen sulfide + 2 5'-deoxyadenosine + 2 L-methionine + 2 reduced [2Fe-2S]-[ferredoxin]
- LplA, Lipoate-protein ligase A (COG0095; EC 6.3.1.20): HALTADL_RS04020 (WP_089672829.1, 240 aa), HALTADL_RS11470 (WP_089672370.1, 275 aa)
  L-lysyl-[lipoyl-carrier protein] + (R)-lipoate + ATP = N(6)-[(R)-lipoyl]-L-lysyl-[lipoyl-carrier protein] + AMP + diphosphate + H(+)
Not found in this genome: LipB (COG0321)
